1-deoxy-D-xylulose 5-phosphate biosynthesis in Nocardiopsis metallicus

Class: Metabolic intermediate biosynthesis. Proteins placed by automatic annotation (unreviewed entries).

Sub-pathway: 1-deoxy-D-xylulose 5-phosphate from D-glyceraldehyde 3-phosphate and pyruvate
Step 1 of 1: 1-deoxy-D-xylulose-5-phosphate synthase (EC 2.2.1.7). Genes: dxs (HNR07_002271, A0A840W560)
  D-glyceraldehyde 3-phosphate + pyruvate + H(+) = 1-deoxy-D-xylulose 5-phosphate + CO2 [RHEA:12605]
